# Protein biosynthesis > cytosolic ribosome > large subunit (LSU) > LSU proteome component > RPL37a component

Organism: Ostreococcus lucimarinus
Source: MapMan bin assignment (Mercator4 X4, Ensembl Plants 39)

Genes assigned to this bin (1):
- RPL37a (Ribosomal protein L37a, component of cytosolic 80S ribosome and 60S large subunit)

Identifier: 17.1.1.1.40
Parent bin: Protein biosynthesis > cytosolic ribosome > large subunit (LSU) > LSU proteome component
